IMP biosynthesis via de novo pathway in Cryobacterium frigoriphilum

Class: Purine metabolism. Proteins placed by automatic annotation (unreviewed entries).

Sub-pathway: IMP from 5-formamido-1-(5-phospho-D-ribosyl)imidazole-4-carboxamide
Step 1 of 1: IMP cyclohydrolase (EC 3.5.4.10); phosphoribosylaminoimidazolecarboxamide formyltransferase (EC 2.1.2.3). Genes: purH (E3T55_11675, A0A4R8ZYV1)
  IMP + H2O = 5-formamido-1-(5-phospho-D-ribosyl)imidazole-4-carboxamide [RHEA:18445]
  (6R)-10-formyltetrahydrofolate + 5-amino-1-(5-phospho-beta-D-ribosyl)imidazole-4-carboxamide = 5-formamido-1-(5-phospho-D-ribosyl)imidazole-4-carboxamide + (6S)-5,6,7,8-tetrahydrofolate [RHEA:22192]

Sub-pathway: N(1)-(5-phospho-D-ribosyl)glycinamide from 5-phospho-alpha-D-ribose 1-diphosphate
Step 1 of 2: amidophosphoribosyltransferase (EC 2.4.2.14). Genes: purF (E3T55_00895, A0A4R9AAU3)
  5-phospho-beta-D-ribosylamine + L-glutamate + diphosphate = 5-phospho-alpha-D-ribose 1-diphosphate + L-glutamine + H2O [RHEA:14905]
Step 2 of 2: phosphoribosylamine--glycine ligase (EC 6.3.4.13). Genes: purD (E3T55_00865, A0A4R9ABG3)
  5-phospho-beta-D-ribosylamine + glycine + ATP = N(1)-(5-phospho-beta-D-ribosyl)glycinamide + ADP + phosphate + H(+) [RHEA:17453]

Sub-pathway: N(2)-formyl-N(1)-(5-phospho-D-ribosyl)glycinamide from N(1)-(5-phospho-D-ribosyl)glycinamide (10-formyl THF route)
Step 1 of 1: phosphoribosylglycinamide formyltransferase 1 (EC 2.1.2.2). Genes: purN (E3T55_11680, A0A4R8ZYU8)
  N(1)-(5-phospho-beta-D-ribosyl)glycinamide + (6R)-10-formyltetrahydrofolate = N(2)-formyl-N(1)-(5-phospho-beta-D-ribosyl)glycinamide + (6S)-5,6,7,8-tetrahydrofolate + H(+) [RHEA:15053]

Sub-pathway: 5-amino-1-(5-phospho-D-ribosyl)imidazole from N(2)-formyl-N(1)-(5-phospho-D-ribosyl)glycinamide
Step 1 of 2: phosphoribosylformylglycinamidine synthase (EC 6.3.5.3). Genes: purS (E3T55_00825, A0A4R9AAY1), purL (E3T55_00710, A0A4R9ACG0)
  N(2)-formyl-N(1)-(5-phospho-beta-D-ribosyl)glycinamide + L-glutamine + ATP + H2O = 2-formamido-N(1)-(5-O-phospho-beta-D-ribosyl)acetamidine + L-glutamate + ADP + phosphate + H(+) [RHEA:17129]
Step 1 of 2: phosphoribosylformylglycinamidine synthase (EC 6.3.5.3); glutaminase (EC 3.5.1.2). Genes: purQ (E3T55_00820, A0A4R9AAW1)
  N(2)-formyl-N(1)-(5-phospho-beta-D-ribosyl)glycinamide + L-glutamine + ATP + H2O = 2-formamido-N(1)-(5-O-phospho-beta-D-ribosyl)acetamidine + L-glutamate + ADP + phosphate + H(+) [RHEA:17129]
  L-glutamine + H2O = L-glutamate + NH4(+) [RHEA:15889]
Step 2 of 2: phosphoribosylformylglycinamidine cyclo-ligase (EC 6.3.3.1). Genes: purM (E3T55_00900, A0A4V3IS67)
  2-formamido-N(1)-(5-O-phospho-beta-D-ribosyl)acetamidine + ATP = 5-amino-1-(5-phospho-beta-D-ribosyl)imidazole + ADP + phosphate + H(+) [RHEA:23032]

Sub-pathway: 5-amino-1-(5-phospho-D-ribosyl)imidazole-4-carboxylate from 5-amino-1-(5-phospho-D-ribosyl)imidazole (N5-CAIR route)
Step 1 of 2: 5-(carboxyamino)imidazole ribonucleotide synthase (EC 6.3.4.18). Genes: purK (E3T55_08215, A0A4R9A2K9)
  5-amino-1-(5-phospho-beta-D-ribosyl)imidazole + hydrogencarbonate + ATP = 5-carboxyamino-1-(5-phospho-D-ribosyl)imidazole + ADP + phosphate + 2 H(+) [RHEA:19317]
Step 2 of 2: 5-(carboxyamino)imidazole ribonucleotide mutase (EC 5.4.99.18). Genes: purE (E3T55_08220, A0A4R9A3G8)
  5-carboxyamino-1-(5-phospho-D-ribosyl)imidazole + H(+) = 5-amino-1-(5-phospho-D-ribosyl)imidazole-4-carboxylate [RHEA:13193]

Sub-pathway: 5-amino-1-(5-phospho-D-ribosyl)imidazole-4-carboxamide from 5-amino-1-(5-phospho-D-ribosyl)imidazole-4-carboxylate
Step 1 of 2: phosphoribosylaminoimidazolesuccinocarboxamide synthase (EC 6.3.2.6). Genes: purC (E3T55_00860, A0A4R9ABH0)
  5-amino-1-(5-phospho-D-ribosyl)imidazole-4-carboxylate + L-aspartate + ATP = (2S)-2-[5-amino-1-(5-phospho-beta-D-ribosyl)imidazole-4-carboxamido]succinate + ADP + phosphate + 2 H(+) [RHEA:22628]

Sub-pathway: formate from 10-formyl-5,6,7,8-tetrahydrofolate
Step 1 of 1: formyltetrahydrofolate deformylase (EC 3.5.1.10). Genes: purU (E3T55_13515, A0A4R8ZX31)
  (6R)-10-formyltetrahydrofolate + H2O = (6S)-5,6,7,8-tetrahydrofolate + formate + H(+) [RHEA:19833]
